EMBL GEMs Modestobacter marinus BC501: Threonine and Lysine Metabolism
Organism: Modestobacter marinus BC501
13 reactions and 17 genes.
The model file names no subsystems; reactions are grouped by the subsystem or pathway that their identifiers have in BiGG, VMH, KEGG or MetaCyc, so a group may be only a fragment of its pathway.

reaction | equation | compartment | EC | gene rule | PMID
ASPK: Aspartate kinase | L-Aspartate + ATP <-> 4-Phospho-L-aspartate + ADP | cytosol | 2.7.2.4 | WP_014738653.1 | -
ASAD: Aspartate-semialdehyde dehydrogenase | L-Aspartate 4-semialdehyde + NADP+ + Phosphate <-> 4-Phospho-L-aspartate + H+ + NADPH | cytosol | 1.2.1.11 | WP_014738654.1 | -
ATHRDHr: L-allo-threonine dehydrogenase | L-Allo-threonine + NADP+ <-> L-2-Amino-3-oxobutanoate + H+ + NADPH | cytosol | 1.1.1.381 | WP_014742955.1 | -
HSDy: Homoserine dehydrogenase (NADPH) | L-Homoserine + NADP+ <-> L-Aspartate 4-semialdehyde + H+ + NADPH | cytosol | 1.1.1.3 | WP_014742504.1 | -
DHDPS: Dihydrodipicolinate synthase | L-Aspartate 4-semialdehyde + Pyruvate -> 2,3-Dihydrodipicolinate + H+ + 2 H2O | cytosol | - | WP_014740206.1 or WP_014742300.1 | -
DHDPRy: Dihydrodipicolinate reductase (NADPH) | 2,3-Dihydrodipicolinate + H+ + NADPH -> NADP+ + 2,3,4,5-Tetrahydrodipicolinate | cytosol | 1.3.1.26 | WP_014742310.1 | -
THDPS: Tetrahydrodipicolinate succinylase | H2O + Succinyl-CoA + 2,3,4,5-Tetrahydrodipicolinate -> CoA + N-Succinyl-2-L-amino-6-oxoheptanedioate | cytosol | 2.3.1.117 | WP_014739202.1 | -
SDPTA: Succinyldiaminopimelate transaminase | 2-Oxoglutarate + N-Succinyl-LL-2,6-diaminoheptanedioate <-> L-Glutamate + N-Succinyl-2-L-amino-6-oxoheptanedioate | cytosol | 2.6.1.17 | WP_014739195.1 or WP_041795167.1 | -
HSK: Homoserine kinase | ATP + L-Homoserine -> ADP + H+ + O-Phospho-L-homoserine | cytosol | 2.7.1.39 | WP_041795524.1 | -
THRS: Threonine synthase | H2O + O-Phospho-L-homoserine -> Phosphate + L-Threonine | cytosol | 4.2.3.1 | WP_014742503.1 or WP_041795879.1 | -
SDPDS: Succinyl-diaminopimelate desuccinylase | H2O + N-Succinyl-LL-2,6-diaminoheptanedioate -> LL-2,6-Diaminoheptanedioate + Succinate | cytosol | 3.5.1.18 | WP_014739203.1 or WP_014742730.1 | -
DAPE: Diaminopimelate epimerase | LL-2,6-Diaminoheptanedioate <-> Meso-2,6-Diaminoheptanedioate | cytosol | 5.1.1.7 | WP_014742255.1 | -
DAPDC: Diaminopimelate decarboxylase | Meso-2,6-Diaminoheptanedioate + H+ -> CO2 + L-Lysine | cytosol | 4.1.1.20 | WP_014742505.1 | -